One subsystem of AGORA2 Propionibacterium propionicum F0230a, a genome-scale metabolic model of Propionibacterium propionicum F0230a, version 2.01: 4 reactions and 4 genes.
Reactions are grouped by the subsystem they have in other AGORA2 strains.

1. Adenine Phosphoribosyltransferase, EC 2.4.2.7, 2.4.2.8
   Adenine + 5-Phospho-alpha-D-ribose 1-diphosphate -> AMP + Diphosphate  (cytoplasm)
   Genes: g.27741.CDS.1342

2. Guanine Phosphoribosyltransferase, EC 2.4.2.22, 2.4.2.7, 2.4.2.8
   Guanine + 5-Phospho-alpha-D-ribose 1-diphosphate -> GMP + Diphosphate  (cytoplasm)
   Genes: g.27741.CDS.668 or g.27741.CDS.1579

3. Hypoxanthine Phosphoribosyltransferase (Hypoxanthine), EC 2.4.2.8
   Hypoxanthine + 5-Phospho-alpha-D-ribose 1-diphosphate -> IMP + Diphosphate  (cytoplasm)
   Genes: g.27741.CDS.668

4. uracil phosphoribosyltransferase, EC 2.4.2.9
   5-Phospho-alpha-D-ribose 1-diphosphate + uracil -> Diphosphate + UMP  (cytoplasm)
   Genes: g.27741.CDS.1971 and unknown gene

Genes: g.27741.CDS.1342, g.27741.CDS.668, g.27741.CDS.1579, g.27741.CDS.1971

Subsystem: Nucleotide salvage pathway